PPM1E: predicted functional interactions
Reactome functional interaction network. Organism: Homo sapiens.

- PPM1E has a predicted functional interaction (classifier score) with ARHGEF7 (0.91), PRKAA1 (0.92), PRKAA2 (0.92).